Exchange and demand reactions in Peptoniphilus mikwangii
Subsystem of 1354300.3 (emmamglass/ProbioticsAndWomensHealth), a genome-scale metabolic model of Peptoniphilus mikwangii. It holds 49 reactions.

Boundary reactions, extracellular, both ways: L-Leucine; L-Tyrosine; Co2+; L-Tryptophan; K+; PAN; Adenosine; Thiamin; Phosphate; Thyminose; Cl-; L-Methionine; Nitrate; L-Histidine; Sulfate; Fe2+; Folate; 2-Oxoglutarate; 3-Oxalomalate; Mg; BIOT; Inosine; Pyridoxol; L-Phenylalanine; Deoxycytidine; L-Proline; Na+; Mn2+; Oxaloacetate; L-Cysteine; Ca2+; L-Valine; Citrulline; Riboflavin; H2O; H+; L-Alanine; L-Arginine; L-Asparagine; L-Aspartate; L-Glutamine; L-Glutamate; Glycine; L-Isoleucine; L-Lysine; L-Serine; L-Threonine; D-Glucose.

Boundary reactions, cytosol, leaves the system: Biomass.